Pathway: type 2 diabetes mellitus pathway
Species: Mus musculus
Database: Rat Genome Database Pathway Ontology annotations
Description: Diabetes mellitus is characterized by abnormally high levels of glucose in the blood. Hereditary and environmental factors are likely contributors but the exact mechanisms are not well understood. Type 2 diabetes mellitus, characterized by insulin resistance, involves alterations in insulin secretion and signaling and impaired glucose homeostasis pathways.
Identifier: PW:0000208
Synonyms: NIDDM pathway; non-insulin-dependent diabetes mellitus pathway; T2D pathway
Parent terms: is a diabetes mellitus pathway; part of metabolic syndrome X pathway
Evidence codes: IEA electronic annotation; ISO sequence orthology

Genes annotated directly (5):
- Abcc8 (ATP-binding cassette, sub-family C member 8): IEA from KEGG; ISO PMID:17259403
- Akt2 (Akt serine/threonine kinase 2): ISO PMID:15166380
- Ins2 (insulin II): IEA from KEGG; ISO PMID:9809695
- Insr (insulin receptor): IEA from KEGG; ISO PMID:9809695
- Kcnj11 (potassium inwardly rectifying channel, subfamily J, member 11): IEA from KEGG; ISO PMID:15565284; ISO PMID:17259403

Genes annotated directly: IEA from KEGG (45):
Hk2, Tnf, Gck, Socs4, Mapk9, Adipoq, Mafa, Prkce, Pik3cb, Prkcz, Ikbkb, Hkdc1, Socs1, Pik3r5, Irs1, Hk3, Pik3cd, Pdx1, Pik3cg, Pklr, Cacna1c, Mapk3, Cacna1g, Irs3, Mapk8,
Slc2a2, Prkcd, Mapk1, Cacna1b, Cacna1a, Socs2, Cacna1d, Pik3r3, Socs3, Hk1, Slc2a4, Ins1, Irs4, Pik3ca, Mapk10, Irs2, Pik3r1, Cacna1e, Mtor, Pik3r2
